Carbohydrate metabolism > oxidative pentose phosphate pathway > non-oxidative phase > ribose 5-phosphate isomerase
Elaeis guineensis, MapMan bin assignment (PLAZA 5.0)

Identifier: 3.9.2.1
Parent bin: Carbohydrate metabolism > oxidative pentose phosphate pathway > non-oxidative phase

Genes assigned to this bin (6):
p5.00_sc00008_p0147, p5.00_sc00058_p0047, p5.00_sc00061_p0032, p5.00_sc00061_p0033, p5.00_sc00095_p0057, p5.00_sc00127_p0091
